1,6-anhydro-N-acetylmuramate degradation in Amycolatopsis antarctica

Class: Amino-sugar metabolism. Proteins placed by automatic annotation (unreviewed entries).

Member: anhydro-N-acetylmuramic acid kinase (EC 2.7.1.170). Genes: anmK (CFN78_07485, A0A263D975)
  1,6-anhydro-N-acetyl-beta-muramate + ATP + H2O = N-acetyl-D-muramate 6-phosphate + ADP + H(+) [RHEA:24952]
